MapMan bin: Solute transport > carrier-mediated transport > DMT superfamily > NST-TPT group > nucleotide sugar transporter (UUAT)
Species: Marchantia polymorpha
Database: MapMan bin assignment (PLAZA 5.0)
Identifier: 24.2.1.1.11
Parent bin: Solute transport > carrier-mediated transport > DMT superfamily > NST-TPT group

Genes assigned to this bin (1):
- Mapoly0004s0301
